# Bacterial chemotaxis - Endozoicomonas euniceicola
KEGG pathway eei02030
Organism: Endozoicomonas euniceicola (Prokaryotes > Bacteria > other Gammaproteobacteria > Endozoicomonas)
Genes are placed on KEGG's reference pathway by orthology. The organism may not use every step.
Class: Cellular Processes > Cell motility

Chemotaxis is the process by which cells sense chemical gradients in their environment and then move towards more favorable conditions. In chemotaxis, events at the receptors control autophosphorylation of the CheA histidine kinase, and the phosphohistidine is the substrate for the response regulator CheY, which catalyzes the transfer of the phosphoryl group to a conserved aspartate. The resulting CheY-P can interact with the switch mechanism in the motor. This interaction causes a change in behavior, such as in direction or speed of rotation of flagella.

Interactions and regulation (reference wiring, genes placed by orthology):
- Maltose activates malE.
- D-Ribose activates NX720_10190 [rbsB].
- D-Galactose activates mglB.

Genes:
- malE (NX720_05180): maltose/maltodextrin ABC transporter substrate-binding protein MalE [K10108]
- malE (NX720_05205): maltose/maltodextrin ABC transporter substrate-binding protein MalE [K10108]
- NX720_10190: ABC transporter substrate-binding protein [K10439]
- mglB (NX720_07785): galactose/glucose ABC transporter substrate-binding protein MglB [K10540]
- NX720_06485: chemotaxis protein CheB [K03412; EC 3.1.1.61, 3.5.1.44]
- NX720_06490: protein-glutamate O-methyltransferase CheR [K00575; EC 2.1.1.80]
